Type IV secretion system in Micrococcus luteus NCTC 2665

Genome GCF_000023205.1 (Actinomycetota); 2 of 18 orthologous groups present.

- VirB4, Type IV secretion system ATPase VirB4 (COG3451): MLUT_RS11665 (WP_010079761.1, 495 aa), MLUT_RS14780 (WP_010079185.1, 500 aa)
- VirD4, Type IV secretion/DNA transfer system ATPase VirD4/TraG/TraD (COG3505): MLUT_RS11655 (WP_010079763.1, 594 aa), MLUT_RS14785 (WP_010079184.1, 634 aa)
Not found in this genome: VirB1 (COG6031), VirB2 (COG3838), VirB3 (COG3702), VirB5 (COG6032), VirB6 (COG3704), VirB7 (COG6033), VirB8 (COG3736), VirB9 (COG3504), VirB10 (COG2948), VirB11 (COG0630), VirD2 (COG3843), VirJ (COG3946), TraF (COG4959), TrbD (COG5268), TrbF (COG3701), TrbL (COG3846)
